A KEGG organism pathway
Organism: Ensifer adhaerens OV14 (Prokaryotes > Bacteria > Alphaproteobacteria > Ensifer)
Projected from a reference pathway through KEGG orthologs, so not all of it need apply to this organism.

[Reaction sequence 1]
1. L-Glutamate => N-Acetyl-L-glutamate. Acetyl-CoA + L-Glutamate <=> CoA + N-Acetyl-L-glutamate (R00259, EC 2.3.1.1). Catalysed by glutamate N-acetyltransferase / amino-acid N-acetyltransferase: argJ (OV14_0028).
2. N-Acetyl-L-glutamate => N-Acetyl-L-glutamate 5-phosphate. ATP + N-Acetyl-L-glutamate <=> ADP + N-Acetyl-L-glutamate 5-phosphate (R02649, EC 2.7.2.8). Catalysed by acetylglutamate kinase: argB (OV14_1367).
3. N-Acetyl-L-glutamate 5-phosphate => N-Acetyl-L-glutamate 5-semialdehyde. N-Acetyl-L-glutamate 5-semialdehyde + Orthophosphate + NADP+ <=> N-Acetyl-L-glutamate 5-phosphate + NADPH + H+ (R03443, EC 1.2.1.38). Catalysed by N-acetyl-gamma-glutamyl-phosphate reductase: OV14_2277.
4. N-Acetyl-L-glutamate 5-semialdehyde => N-Acetylornithine. N-Acetylornithine + 2-Oxoglutarate <=> N-Acetyl-L-glutamate 5-semialdehyde + L-Glutamate (R02283, EC 2.6.1.11). Catalysed by acetylornithine/N-succinyldiaminopimelate aminotransferase: argD (OV14_1435).
5. N-Acetylornithine <=> L-Ornithine. N-Acetylornithine + L-Glutamate <=> L-Ornithine + N-Acetyl-L-glutamate (R02282, EC 2.3.1.35). Catalysed by glutamate N-acetyltransferase / amino-acid N-acetyltransferase: argJ.

[Reaction sequence 2]
1. Carbamoyl phosphate + L-Ornithine => L-Citrulline. Carbamoyl phosphate + L-Ornithine <=> Orthophosphate + L-Citrulline (R01398, EC 2.1.3.3). Catalysed by ornithine carbamoyltransferase: argF (OV14_b0736), argF (OV14_1436).
2. L-Citrulline + L-Aspartate => N-(L-Arginino)succinate. ATP + L-Citrulline + L-Aspartate <=> AMP + Diphosphate + N-(L-Arginino)succinate (R01954, EC 6.3.4.5). Catalysed by argininosuccinate synthase: argG (OV14_0766).
3. N-(L-Arginino)succinate => L-Arginine + Fumarate. N-(L-Arginino)succinate <=> Fumarate + L-Arginine (R01086, EC 4.3.2.1). Catalysed by argininosuccinate lyase: argH (OV14_b0789), argH (OV14_0110).

[Reaction sequence 3 (genes listed for only part of it)]
1. Ammonia => L-Glutamine. ATP + L-Glutamate + Ammonia <=> ADP + Orthophosphate + L-Glutamine (R00253, EC 6.3.1.2). Catalysed by glutamine synthetase: glnA3 (OV14_0164), glnA2 (OV14_3627), glnA1 (OV14_1620), glnA3 (OV14_2787), glnA1 (OV14_4080), glnII (OV14_a0219).
2. L-Glutamine => Carbamoyl phosphate. 2 ATP + L-Glutamine + HCO3- + H2O <=> 2 ADP + Orthophosphate + L-Glutamate + Carbamoyl phosphate (R00575, EC 6.3.5.5). Catalysed by carbamoyl-phosphate synthase large subunit: carB (OV14_2863), OV14_b1337; carbamoyl-phosphate synthase small subunit: carA (OV14_3766).
3. Carbamoyl phosphate => L-Citrulline. Reaction R01398 (argF), as in step 1 of reaction sequence 2.
4. L-Citrulline => N-(L-Arginino)succinate. Reaction R01954 (argG), as in step 2 of reaction sequence 2.
5. N-(L-Arginino)succinate => L-Arginine. Reaction R01086 (argH), as in step 3 of reaction sequence 2.
6. L-Arginine => CO2 + Ammonia. Reaction R13308. No gene is listed for this step.

[Further reactions]
  L-Arginine => L-Ornithine + Urea. L-Arginine + H2O <=> L-Ornithine + Urea (R00551, EC 3.5.3.1). Catalysed by arginase: arcA1 (OV14_0557).
  L-Glutamate <=> Ammonia. L-Glutamate + NAD+ + H2O <=> 2-Oxoglutarate + Ammonia + NADH + H+ (R00243, EC 1.4.1.2). Catalysed by glutamate dehydrogenase: OV14_0852.
  L-Glutamine => Ammonia. L-Glutamine + H2O <=> L-Glutamate + Ammonia (R00256, EC 3.5.1.2, 6.3.5.5). Catalysed by glutaminase: glsA (OV14_2961); carbamoyl-phosphate synthase large subunit: carB, OV14_b1337; carbamoyl-phosphate synthase small subunit: carA; phosphoribosylformylglycinamidine synthase subunit PurQ / glutaminase: purQ (OV14_2949).
  Urea => Ammonia + HCO3-. Urea + 2 H2O <=> HCO3- + 2 Ammonia (R13420, EC 3.5.1.5). Catalysed by urease subunit alpha: ureC (OV14_4029); urease subunit beta: ureB (OV14_4032); urease subunit gamma: ureA (OV14_4034).
  2-Oxoglutarate => L-Glutamate. L-Aspartate + 2-Oxoglutarate <=> Oxaloacetate + L-Glutamate (R00355, EC 2.6.1.1). Catalysed by aspartate aminotransferase: aatA1 (OV14_b0968), aatA3 (OV14_3773), attA1 (OV14_0816).

[Compounds on the reference map, across all species]
CO2; Ammonia; L-Glutamate; 2-Oxoglutarate; L-Aspartate; L-Arginine; L-Glutamine; L-Ornithine; Urea; Fumarate; Carbamoyl phosphate; L-Citrulline; N-Acetylornithine; N-Acetyl-L-glutamate; Urea-1-carboxylate; N-Acetyl-L-glutamate 5-semialdehyde; N-(L-Arginino)succinate; N-Acetyl-L-glutamate 5-phosphate; N-Acetyl-L-citrulline; LysW-L-glutamate; LysW-L-glutamyl 5-phosphate; LysW-L-glutamate 5-semialdehyde; LysW-L-ornithine

Name of this pathway: Arginine biosynthesis - Ensifer adhaerens OV14
KEGG pathway ead00220
Class: Metabolism > Amino acid metabolism

[Modules complete in this genome]
  Ornithine biosynthesis, glutamate => ornithine (M00028)
  Arginine biosynthesis, ornithine => arginine (M00844)

[Related pathways]
  Citrate cycle (TCA cycle); Pyrimidine metabolism; Alanine, aspartate and glutamate metabolism; Arginine and proline metabolism; D-Amino acid metabolism; Nitrogen metabolism
